Multi-process regulation > calcium-dependent signalling > SnRK2-interacting calcium sensor activities > SRC2-clade calcium sensor
Gossypium hirsutum, MapMan bin assignment (PLAZA 5.0)

Identifier: 27.7.3.4
Parent bin: Multi-process regulation > calcium-dependent signalling > SnRK2-interacting calcium sensor activities

Genes assigned to this bin (9):
Gohir.A07G171500 Gohir.D04G094000 Gohir.D07G174200 Gohir.D11G265100 Gohir.A11G255400 Gohir.D01G188900 Gohir.A01G198700 Gohir.D07G174300 Gohir.A04G057000
